# Methane metabolism - Pandoraea pnomenusa RB38
KEGG pathway ppno00680
Organism: Pandoraea pnomenusa RB38 (Prokaryotes > Bacteria > Betaproteobacteria > Pandoraea)
Derived from the reference map by orthology, which does not show that the pathway is active here.
Class: Metabolism > Energy metabolism

Methane is metabolized principally by methanotrophs and methanogens in the global carbon cycle. Methanotrophs consume methane as the only source of carbon, while methanogens produce methane as a metabolic byproduct. Methylotrophs, which are microorganisms that can obtain energy for growth by oxidizing one-carbon compounds, such as methanol and methane, are situated between methanotrophs and methanogens. Methanogens can obtain energy for growth by converting a limited number of substrates to methane under anaerobic conditions. Three types of methanogenic pathways are known: CO2 to methane, methanol to methane, and acetate to methane. Methanogens use 2-mercaptoethanesulfonate (CoM; coenzyme M) as the terminal methyl carrier in methanogenesis and have four enzymes for CoM biosynthesis. Coenzyme B-Coenzyme M heterodisulfide reductase (Hdr), requiring for the final reaction steps of methanogenic pathway, is divided into two types: cytoplasmic HdrABC in most methanogens and membrane-bound HdrED in Methanosarcina species. In methanotrophs and methyltrophs methane is oxidized to form formaldehyde, which is at the diverging point for further oxidation to CO2 for energy source and assimilation for biosynthesis. There are three pathways that convert formaldehyde to C2 or C3 compounds: serine pathway, ribulose monophosphate pathway, and xylulose monophosphate pathway. The first two pathways are found in prokaryotes and the third is found in yeast. As a special case of methylotrophs, various amines can be used as carbon sources in trimethylamine metabolism.

Serine biosynthesis, glycerate-3P => serine (module M00020, complete in this genome):
1. 3-Phospho-D-glycerate => 3-Phosphonooxypyruvate. 3-Phospho-D-glycerate + NAD+ <=> 3-Phosphonooxypyruvate + NADH + H+ (R01513, EC 1.1.1.95). Catalysed by D-3-phosphoglycerate dehydrogenase / 2-oxoglutarate reductase: DA70_15675.
2. 3-Phosphonooxypyruvate => O-Phospho-L-serine. O-Phospho-L-serine + 2-Oxoglutarate <=> 3-Phosphonooxypyruvate + L-Glutamate (R04173, EC 2.6.1.52). Catalysed by phosphoserine aminotransferase: DA70_10235.
3. O-Phospho-L-serine => L-Serine. O-Phospho-L-serine + H2O <=> L-Serine + Orthophosphate (R00582, EC 3.1.3.3). Catalysed by phosphoserine phosphatase: DA70_02500.

Formaldehyde assimilation, serine pathway (module M00346, partly present):
1. Glycine => L-Serine. 5,10-Methylenetetrahydrofolate + Glycine + H2O <=> Tetrahydrofolate + L-Serine (R00945, EC 2.1.2.1). Catalysed by glycine hydroxymethyltransferase: glyA (DA70_23890).
2. L-Serine => Hydroxypyruvate. L-Serine + Glyoxylate <=> Hydroxypyruvate + Glycine (R00588, EC 2.6.1.45). Catalysed by alanine-glyoxylate transaminase / serine-glyoxylate transaminase / serine-pyruvate transaminase: DA70_23550.
3. Hydroxypyruvate => D-Glycerate. Reaction R01388. No gene is listed for this step.
4. D-Glycerate => 2-Phospho-D-glycerate. Reaction R08572. No gene is listed for this step.
5. 2-Phospho-D-glycerate <=> Phosphoenolpyruvate. 2-Phospho-D-glycerate <=> Phosphoenolpyruvate + H2O (R00658, EC 4.2.1.11). Catalysed by enolase 1/2/3: eno (DA70_07155).
6. Phosphoenolpyruvate => Oxaloacetate. Orthophosphate + Oxaloacetate <=> H2O + Phosphoenolpyruvate + CO2 (R00345, EC 4.1.1.31). Catalysed by phosphoenolpyruvate carboxylase: DA70_09945.
7. Oxaloacetate => (S)-Malate. (S)-Malate + NAD+ <=> Oxaloacetate + NADH + H+ (R00342, EC 1.1.1.37). Catalysed by malate dehydrogenase: DA70_06810.
8. (S)-Malate => L-Malyl-CoA. Reaction R01256. No gene is listed for this step.
9. L-Malyl-CoA => Glyoxylate. Reaction R00473. No gene is listed for this step.
10. Glyoxylate => Glycine. Reaction R00588 (DA70_23550), as in step 2 of module M00346.

Formaldehyde assimilation, xylulose monophosphate pathway (module M00344, partly present):
1. Formaldehyde => Glycerone. Reaction R01440. No gene is listed for this step.
2. Glycerone => Glycerone phosphate. Reaction R01011. No gene is listed for this step.
3. Glycerone phosphate <=> D-Fructose 1,6-bisphosphate. D-Fructose 1,6-bisphosphate <=> Glycerone phosphate + D-Glyceraldehyde 3-phosphate (R01068, EC 4.1.2.13). Catalysed by fructose-bisphosphate aldolase, class II: DA70_23035.
4. D-Fructose 1,6-bisphosphate => D-Fructose 6-phosphate. D-Fructose 1,6-bisphosphate + H2O <=> D-Fructose 6-phosphate + Orthophosphate (R00762, EC 3.1.3.11). Catalysed by fructose-1,6-bisphosphatase I: DA70_24075.

Further reactions:
Acetyl phosphate <=> Acetyl-CoA. Acetyl-CoA + Orthophosphate <=> CoA + Acetyl phosphate (R00230, EC 2.3.1.8). Catalysed by phosphate acetyltransferase: DA70_12770.
Acetate <=> Acetyl-CoA. ATP + Acetate + CoA <=> AMP + Diphosphate + Acetyl-CoA (R00235, EC 6.2.1.1). Catalysed by acetyl-CoA synthetase: DA70_01485, DA70_02195, DA70_08655, DA70_11855.
(2R)-3-Sulfolactate => 3-Sulfopyruvate. (2R)-3-Sulfolactate + NAD+ <=> 3-Sulfopyruvate + NADH + H+ (R07136, EC 1.1.1.37). Catalysed by malate dehydrogenase: DA70_06810.
L-Serine => 5,10-Methylenetetrahydromethanopterin. L-Serine + 5,6,7,8-Tetrahydromethanopterin <=> 5,10-Methylenetetrahydromethanopterin + Glycine + H2O (R09099, EC 2.1.2.1). Catalysed by glycine hydroxymethyltransferase: glyA.
2-Phospho-D-glycerate <=> 3-Phospho-D-glycerate (R01518, EC 5.4.2.11). Catalysed by 2,3-bisphosphoglycerate-dependent phosphoglycerate mutase: gpmA (DA70_13905); 2,3-bisphosphoglycerate-dependent phosphoglycerate mutase: DA70_12220.
Formate => CO2. Formate + NAD+ <=> H+ + CO2 + NADH (R00519, EC 1.17.1.9). Catalysed by formate dehydrogenase: DA70_12955; formate dehydrogenase major subunit: DA70_04900, DA70_08310, DA70_08315, DA70_08485; formate dehydrogenase iron-sulfur subunit: DA70_04905, DA70_08305, DA70_08480; formate dehydrogenase subunit delta: DA70_04890, DA70_08490; formate dehydrogenase subunit gamma: DA70_04910, DA70_08300, DA70_08475.
Pyruvate => Phosphoenolpyruvate. ATP + Pyruvate + H2O <=> AMP + Phosphoenolpyruvate + Orthophosphate (R00199, EC 2.7.9.2). Catalysed by pyruvate, water dikinase: DA70_05205.
S-(Hydroxymethyl)glutathione => S-Formylglutathione. S-(Hydroxymethyl)glutathione + NAD+ <=> S-Formylglutathione + NADH + H+ (R06983, EC 1.1.1.284). Catalysed by S-(hydroxymethyl)glutathione dehydrogenase / alcohol dehydrogenase: DA70_20165.
S-Formylglutathione => Formate. S-Formylglutathione + H2O <=> Formate + Glutathione (R00527, EC 3.1.2.12). Catalysed by S-formylglutathione hydrolase: DA70_06060.

Compounds on the reference map, across all species:
CO2; Pyruvate; Acetyl-CoA; Acetate; Oxaloacetate; Glycine; Glyoxylate; Formate; L-Serine; Formaldehyde; Phosphoenolpyruvate; L-Tyrosine; D-Fructose 6-phosphate; Tetrahydrofolate; Glycerone phosphate; D-Glyceraldehyde 3-phosphate; Methanol; 5,10-Methylenetetrahydrofolate; (S)-Malate; Hydroxypyruvate; Glycerone; 3-Phospho-D-glycerate; D-Ribulose 5-phosphate; Methylamine; Acetyl phosphate; D-Xylulose 5-phosphate; CO; D-Glycerate; 2-Oxoadipate; D-Fructose 1,6-bisphosphate; Tyramine; Dimethylamine; Trimethylamine; Sulfoacetaldehyde; 2-Phospho-D-glycerate; Methanofuran; Coenzyme F420; Formylmethanofuran; O-Phospho-L-serine; S-Formylglutathione; N-Methyl-L-glutamate; Reduced coenzyme F420; Trimethylamine N-oxide; 5,6,7,8-Tetrahydromethanopterin; 5-Formyl-5,6,7,8-tetrahydromethanopterin; Methane; 3-Phosphonooxypyruvate; Coenzyme M; 2-(Methylthio)ethanesulfonate; 5,10-Methenyltetrahydromethanopterin; L-Malyl-CoA; 5,10-Methylenetetrahydromethanopterin; 5-Methyl-5,6,7,8-tetrahydromethanopterin; Coenzyme B; 5-Amino-6-(1-D-ribitylamino)uracil; Coenzyme M 7-mercaptoheptanoylthreonine-phosphate heterodisulfide; 3-Sulfopyruvate; D-arabino-Hex-3-ulose 6-phosphate; (2R)-O-Phospho-3-sulfolactate; (2R)-3-Sulfolactate; S-(Hydroxymethyl)glutathione; (R)-(Homo)2-citrate; 2-Oxopimelate; 2-Oxosuberate; 7-Oxoheptanoic acid; 7-Mercaptoheptanoic acid; 7-Mercaptoheptanoylthreonine; (-)-threo-Iso(homo)2-citrate; (R)-(Homo)3-citrate; (-)-threo-Iso(homo)3-citrate; 5-Methyl-H4SPT; Tetrahydrosarcinapterin; Coenzyme F420-3; Coenzyme F420-1; Coenzyme F420-0; 7,8-Didemethyl-8-hydroxy-5-deazariboflavin; (2S)-Lactyl-2-diphospho-5'-guanosine; (2S)-2-Phospholactate; cis-(Homo)2-aconitate; cis-(Homo)3-aconitate; gamma-Glutamyltyramine; (5-Formylfuran-3-yl)methyl phosphate; [5-(Aminomethyl)furan-3-yl]methyl phosphate; [5-(Aminomethyl)furan-3-yl]methyl diphosphate; (4-{4-[2-(gamma-L-Glutamylamino)ethyl]phenoxymethyl}furan-2-yl)methanamine; 5-Amino-5-(4-hydroxybenzyl)-6-(D-ribitylimino)-5,6-dihydrouracil; Dehydro coenzyme F420-0; Enolpyruvoyl-2-diphospho-5'-guanosine

Modules complete in this genome:
Serine biosynthesis, glycerate-3P => serine (M00020)

Related pathways:
Glycolysis / Gluconeogenesis; Pentose phosphate pathway; Glycine, serine and threonine metabolism; Lysine biosynthesis; Glyoxylate and dicarboxylate metabolism; Other carbon fixation pathways; Riboflavin metabolism; Folate biosynthesis; Nitrogen metabolism; Sulfur metabolism
